Valine, leucine, and isoleucine metabolism in Ruminococcus callidus ATCC 2776001
Subsystem of AGORA2 Ruminococcus callidus ATCC 2776001, a genome-scale metabolic model of Ruminococcus callidus ATCC 2776001, version 2.01. It holds 21 reactions and 10 genes.

1. (R)-2,3-Dihydroxy-3-methylpentanoate:NADP+ oxidoreductase (23DHMPO), EC 1.1.1.86
   (R)-2,3-Dihydroxy-3-methylpentanoate + Nicotinamide adenine dinucleotide phosphate ⇌ (R)-3-Hydroxy-3-methyl-2-oxopentanoate + proton + Nicotinamide adenine dinucleotide phosphate - reduced  (cytosol)
   Genes: g.215865.CDS.849 or g.215865.CDS.849
   MetaNetX MNXR83171

2. (S)-2-Aceto-2-hydroxybutanoate isomerase (2AHBUTI), EC 1.1.1.86, 5.4.99.3
   (S)-2-Aceto-2-hydroxybutanoate ⇌ (R)-3-Hydroxy-3-methyl-2-oxopentanoate  (cytosol)
   Genes: g.215865.CDS.849 or g.215865.CDS.849
   MetaNetX MNXR76597

3. dihydroxy-acid dehydratase (2,3-dihydroxy-3-methylbutanoate) (DHAD1), EC 4.2.1.9
   (R)-2,3-Dihydroxy-3-methylbutanoate → 3-methyl-2-oxobutanoate + Water  (cytosol)
   Genes: g.215865.CDS.627
   MetaNetX MNXR68691

4. 3-methyl-2-oxobutanoate synthase (3MOBS), EC 2.3.3.13, 4.1.3.12
   3-Carboxy-3-hydroxy-4-methylpentanoate + Coenzyme A + proton ⇌ 3-methyl-2-oxobutanoate + Acetyl-CoA + Water  (cytosol)
   Genes: g.215865.CDS.709
   MetaNetX MNXR3135

5. Valine Transaminase (VALTA), EC 2.6.1.42, 2.6.1.6
   2-Oxoglutarate + L-valine ⇌ 3-methyl-2-oxobutanoate + L-glutamate  (cytosol)
   Genes: g.215865.CDS.1874
   KEGG R01214; MetaNetX MNXR96230

6. Isoleucine Transaminase (ILETA), EC 2.6.1.42
   2-Oxoglutarate + L-isoleucine ⇌ 3-methyl-2-oxopentanoate + L-glutamate  (cytosol)
   Genes: g.215865.CDS.1874
   Rhea 24804; KEGG R02199; MetaNetX MNXR96228

7. 2-oxoisovalerate dehydrogenase (acylating; 3-methyl-2-oxopentanoate) (OIVD3), EC 1.2.1.25
   3-methyl-2-oxopentanoate + Coenzyme A + Nicotinamide adenine dinucleotide → 2-methylbutanoyl-CoA(4-) + Carbon dioxide + Nicotinamide adenine dinucleotide - reduced  (cytosol)
   MetaNetX MNXR79602

8. Leucine Transaminase (LEUTA), EC 2.6.1.42, 2.6.1.6, 2.6.1.67
   2-Oxoglutarate + L-leucine ⇌ 4-methyl-2-oxopentanoate + L-glutamate  (cytosol)
   Genes: g.215865.CDS.1874
   Rhea 18324; KEGG R01090; MetaNetX MNXR96229

9. 2-oxoisovalerate dehydrogenase (acylating; 4-methyl-2-oxopentaoate) (OIVD1r), EC 1.2.1.25
   4-methyl-2-oxopentanoate + Coenzyme A + Nicotinamide adenine dinucleotide ⇌ Carbon dioxide + Isovaleryl-CoA + Nicotinamide adenine dinucleotide - reduced  (cytosol)
   MetaNetX MNXR3955

10. Dihydroxy-acid dehydratase (2,3-dihydroxy-3-methylpentanoate) (DHAD2), EC 4.2.1.9
   (R)-2,3-Dihydroxy-3-methylpentanoate → 3-methyl-2-oxopentanoate + Water  (cytosol)
   Genes: g.215865.CDS.627
   MetaNetX MNXR79704

11. 3-isopropylmalate dehydrogenase (EC 1.1.1.85) (IPMDr)
   3-Carboxy-2-hydroxy-4-methylpentanoate + Nicotinamide adenine dinucleotide ⇌ 3-Carboxy-4-methyl-2-oxopentanoate + proton + Nicotinamide adenine dinucleotide - reduced  (cytosol)
   Genes: g.215865.CDS.488 or g.215865.CDS.488
   MetaNetX MNXR3132

12. 2-Oxo-4-methyl-3-carboxypentanoate decarboxylation (OMCDC), EC 1.1.1.85
   3-Carboxy-4-methyl-2-oxopentanoate + proton → 4-methyl-2-oxopentanoate + Carbon dioxide  (cytosol)
   Genes: g.215865.CDS.488
   MetaNetX MNXR3962

13. 3-isopropylmalate dehydratase (IPPMIa), EC 4.2.1.33
   3-Carboxy-2-hydroxy-4-methylpentanoate ⇌ 2-Isopropylmaleate + Water  (cytosol)
   Genes: g.215865.CDS.497 or g.215865.CDS.508 or (g.215865.CDS.508 and g.215865.CDS.497)
   MetaNetX MNXR3134

14. 2-isopropylmalate hydratase (IPPMIb), EC 4.2.1.33
   2-Isopropylmaleate + Water ⇌ 3-Carboxy-3-hydroxy-4-methylpentanoate  (cytosol)
   Genes: g.215865.CDS.497 or g.215865.CDS.508 or (g.215865.CDS.497 and g.215865.CDS.508)
   MetaNetX MNXR3133

15. ketol-acid reductoisomerase (2,3-dihydroxy-3-methylbutanoate) (KARA1), EC 1.1.1.86
   (R)-2,3-Dihydroxy-3-methylbutanoate + Nicotinamide adenine dinucleotide phosphate ⇌ (S)-2-Acetolactate + proton + Nicotinamide adenine dinucleotide phosphate - reduced  (cytosol)
   Genes: g.215865.CDS.849 or g.215865.CDS.849
   MetaNetX MNXR69294

16. 2-Acetolactate pyruvate-lyase (carboxylating) (ACLS_b), EC 2.2.1.6
   (S)-2-Acetolactate + Thiamine diphosphate ⇌ Hydroxy ethyl Thiamin diphosphate + Pyruvate  (cytosol)
   Genes: g.215865.CDS.82 and g.215865.CDS.981
   MetaNetX MNXR70454

17. (S)-2-Aceto-2-hydroxybutanoate pyruvate-lyase (carboxylating) (ACHBPL), EC 2.2.1.6
   2-Oxobutanoate + Hydroxy ethyl Thiamin diphosphate ⇌ (S)-2-Aceto-2-hydroxybutanoate + Thiamine diphosphate  (cytosol)
   Genes: g.215865.CDS.981 and g.215865.CDS.82
   MetaNetX MNXR79679

18. pyruvatethiamin diphosphate acetaldehydetransferase (ACLS_a), EC 2.2.1.6
   proton + Pyruvate + Thiamine diphosphate → Carbon dioxide + Hydroxy ethyl Thiamin diphosphate  (cytosol)
   Genes: g.215865.CDS.82 and g.215865.CDS.981
   MetaNetX MNXR73600

19. (S)-2-Acetolactate isomerase (ALACI), EC 5.4.99.3, 1.1.1.86
   (S)-2-Acetolactate ⇌ 2-Oxo-3-hydroxyisovalerate  (cytosol)
   Genes: g.215865.CDS.849
   MetaNetX MNXR74397

20. ketol-acid reductoisomerase (2,3-dihydroxy-3-methylbutanoate) (KARA3), EC 1.1.1.86
   (R)-2,3-Dihydroxy-3-methylbutanoate + Nicotinamide adenine dinucleotide phosphate ⇌ 2-Oxo-3-hydroxyisovalerate + proton + Nicotinamide adenine dinucleotide phosphate - reduced  (cytosol)
   Genes: g.215865.CDS.849 or g.215865.CDS.849
   MetaNetX MNXR74267

21. Methylcrotonyl-CoA carboxylase (MCCCr), EC 6.4.1.4
   3-methylbut-2-enoyl-CoA(4-) + ATP + Bicarbonate ⇌ trans-3-methylglutaconyl-CoA(5-) + ADP + proton + hydrogenphosphate  (cytosol)
   Genes: g.215865.CDS.1329
   MetaNetX MNXR3438